5-phospho-alpha-D-ribose 1-diphosphate biosynthesis in Scrofimicrobium canadense

Class: Metabolic intermediate biosynthesis. Proteins placed by automatic annotation (unreviewed entries).

Sub-pathway: 5-phospho-alpha-D-ribose 1-diphosphate from D-ribose 5-phosphate (route I)
Step 1 of 1: ribose-phosphate diphosphokinase (EC 2.7.6.1). Genes: prs (FYJ24_03015, A0A6N7W681)
  D-ribose 5-phosphate + ATP = 5-phospho-alpha-D-ribose 1-diphosphate + AMP + H(+) [RHEA:15609]
